MapMan bin: Phytohormone action > auxin > transport
Species: Glycine max
Database: MapMan bin assignment (PLAZA 5.0)
Identifier: 11.2.4
Parent bin: Phytohormone action > auxin
Child terms with annotated genes: Phytohormone action > auxin > transport > polar auxin transport (32); Phytohormone action > auxin > transport > auxin efflux transporter (PILS) (20); Phytohormone action > auxin > transport > auxin efflux transporter (ABCB19) (2)

Phytohormone action > auxin > transport > polar auxin transport (32):
- LOC100777988 (protein kinase PINOID 2)
- PIN3B (auxin efflux carrier component 3b)
- Glyma.09G061750
- LOC100815648 (protein kinase PINOID)
- PIN3C (auxin efflux carrier component 3c)
- LOC100789817 (auxin efflux carrier component)
- PIN1C (auxin efflux carrier component 1c)
- Glyma.08G252650
- LOC100779697 (auxin efflux carrier component)
- LOC100776325 (auxin transport protein BIG)
- PIN1A (auxin efflux carrier component 1a)
- PIN5A (auxin efflux carrier component 5a)
- LOC100801456 (auxin efflux carrier component)
- PIN9C (auxin efflux carrier component)
- PIN2A (auxin efflux carrier component 2a)
- PIN6A (auxin efflux carrier component 6a)
- LOC100795536 (protein kinase PINOID)
- LOC100795531 (auxin efflux carrier component)
- PIN2B (auxin efflux carrier component 2b)
- LOC106794621 (probable auxin efflux carrier component 1c)
- LOC100787216 (protein kinase PINOID 2)
- LOC100820506 (auxin efflux carrier component 1-like)
- PIN6B (auxin efflux carrier component 6b)
- PIN1B (auxin efflux carrier component 1b)
- LOC100784879 (auxin efflux carrier component)
- LOC100788935 (auxin efflux carrier component)
- PIN3D (auxin efflux carrier component 3d)
- PIN3A (auxin efflux carrier component 3a)
- LOC100781239 (auxin efflux carrier component)
- LOC100775924 (protein kinase PINOID 2)
- LOC100802041 (auxin efflux transporter family protein)
- Glyma.08G252600

Phytohormone action > auxin > transport > auxin efflux transporter (PILS) (20):
- Glyma.10G189100
- Glyma.16G115000
- Glyma.16G115566
- LOC100785182 (protein PIN-LIKES 3)
- LOC100785791 (protein PIN-LIKES 7)
- LOC100786253 (membrane transport protein)
- LOC100787850 (protein PIN-LIKES 7)
- LOC100791609 (uncharacterized LOC100791609)
- LOC100792072 (protein PIN-LIKES 7)
- LOC100795484 (protein PIN-LIKES 2)
- LOC100797947 (protein PIN-LIKES 3)
- LOC100804439 (protein PIN-LIKES 3)
- LOC100807081 (uncharacterized LOC100807081)
- LOC100807965 (protein PIN-LIKES 3)
- LOC100808177 (protein PIN-LIKES 6)
- LOC100809659 (protein PIN-LIKES 3)
- LOC100810166 (protein PIN-LIKES 3)
- LOC100816995 (protein PIN-LIKES 3)
- LOC100817605 (protein PIN-LIKES 3)
- LOC100819622 (membrane-transport protein)

Phytohormone action > auxin > transport > auxin efflux transporter (ABCB19) (2):
- LOC100780618 (ABC transporter B family member 19)
- LOC100797124 (ABC transporter B family member 19)
